MapMan bin: Cellular respiration > tricarboxylic acid cycle > succinate dehydrogenase complex > assembly > flavinylation factor (SDHAF2)
Species: Capsicum annuum
Database: MapMan bin assignment (PLAZA 5.0)
Identifier: 2.3.6.2.1
Parent bin: Cellular respiration > tricarboxylic acid cycle > succinate dehydrogenase complex > assembly

Genes assigned to this bin (2):
- CAN.G1008.49
- CAN.G412.4
